One subsystem of Gut microbiome atlas model msp_0492, a genome-scale metabolic model of unclassified Clostridiales 6 (metagenomic species pangenome msp_0492): 8 reactions.
The model file names no subsystems; reactions are grouped by the subsystem or pathway that their identifiers have in BiGG, VMH, KEGG or MetaCyc, so a group may be only a fragment of its pathway.

1. 1-(5-Phospho-D-ribosyl)-ATP:pyrophosphate phosphoribosyl-transferase, EC 2.4.2.17
   ATP + PRPP => PPi + Phosphoribosyl-ATP  (cytosol)

2. Phosphoribosyl-ATP pyrophosphohydrolase, EC 3.6.1.31
   H2O + Phosphoribosyl-ATP => PPi + Phosphoribosyl-AMP  (cytosol)

3. 1-(5-phospho-D-ribosyl)-AMP 1,6-hydrolase, EC 3.5.4.19
   H2O + Phosphoribosyl-AMP <=> phosphoribosylformiminoaicar-phosphate  (cytosol)

4. 4-imidazolone-5-propanoate amidohydrolase, EC 3.5.2.7
   H2O + 4-Imidazolone-5-propanoate => N-Formimino-L-glutamate  (cytosol)

5. L-Histidinol-phosphate phosphohydrolase, EC 3.1.3.15
   H2O + L-histidinol-phosphate => Phosphate + H+ + L-Histidinol  (cytosol)

6. 5-Amino-2-oxopentanoate:2-oxoglutarate aminotransferase, EC 2.6.1.9
   2-Oxoglutarate + L-histidinol-phosphate <=> L-Glutamate + imidazole acetol-phosphate  (cytosol)

7. D-erythro-1-(Imidazol-4-yl)glycerol 3-phosphate hydro-lyase, EC 4.2.1.19
   D-erythro-imidazol-glycerol-phosphate => H2O + imidazole acetol-phosphate  (cytosol)

8. Imidazole acetaldehyde:NAD+ oxidoreductase, EC 1.2.1.3
   H2O + NAD + Imidazole acetaldehyde => NADH + 2 H+ + 4-Imidazoleacetate  (cytosol)

Subsystem: Histidine metabolism